CDP-diacylglycerol biosynthesis III in Chlorella ohadii
Subsystem of Chlorella Ohadii GEM (fayazsoleymani/c_ohadii_GEM), a genome-scale metabolic model of Chlorella ohadii. It holds 3 reactions and 6 genes.

reaction | equation | compartment | EC | gene rule | PMID
acyl-[acp]:1-acyl-sn-glycerol-3-phosphate 2-O-acyltransferase;lysophosphatidate acyltransferase;1-acyl-sn-gylcerol-3-phosphate acyl transferase;1-acylglycerol-3-phosphate acyltransferase | ACYL-ACP + ACYL-SN-GLYCEROL-3P => L-PHOSPHATIDATE + Acyl-carrier protein | endoplasmicReticulum | 2.3.1.51 | KAI7838407.1 | -
phosphatidate cytidylyltransferase;CTP:phosphatidate cytidyltransferase;CDP-diacylglycerol synthase | CTP + L-PHOSPHATIDATE + H+ => CDPDIACYLGLYCEROL + diphosphate | endoplasmicReticulum | 2.7.7.41 | KAI7843445.1 or KAI7835882.1 or KAI7838586.1 | -
glycerol-3-phosphate dehydrogenase_mitochondrion | H+ + NADH-P-OR-NOP + glycerone phosphate => NAD-P-OR-NOP + sn-glycerol 3-phosphate | mitochondrion | 1.1.1.94 | KAI7838019.1 or KAI7837256.1 | -

Genes: KAI7843445.1, KAI7835882.1, KAI7838586.1, KAI7838407.1, KAI7838019.1, KAI7837256.1